Pathway: Protein processing in endoplasmic reticulum - Maribacter litopenaei
KEGG pathway mlio04141
Organism: Maribacter litopenaei (Prokaryotes > Bacteria > Bacteroidota > Maribacter)
Derived from the reference map by orthology, which does not show that the pathway is active here.
Only part of this genome's gene assignments is listed here.
Class: Genetic Information Processing > Folding, sorting and degradation

The endoplasmic reticulum (ER) is a subcellular organelle where proteins are folded with the help of lumenal chaperones. Newly synthesized peptides enter the ER via the sec61 pore and are glycosylated. Correctly folded proteins are packaged into transport vesicles that shuttle them to the Golgi complex. Misfolded proteins are retained within the ER lumen in complex with molecular chaperones. Proteins that are terminally misfolded bind to BiP and are directed toward degradation through the proteasome in a process called ER-associated degradation (ERAD). Accumulation of misfolded proteins in the ER causes ER stress and activates a signaling pathway called the unfolded protein response (UPR). In certain severe situations, however, the protective mechanisms activated by the UPR are not sufficient to restore normal ER function and cells die by apoptosis.

## Genes
htpG (NYZ99_13320): molecular chaperone HtpG [K04079]
